CTP biosynthesis via salvage pathway in Brevibacterium sanguinis

Class: Pyrimidine metabolism. Proteins placed by automatic annotation (unreviewed entries).

Sub-pathway: CTP from cytidine
Step 1 of 3: uridine/cytidine kinase (EC 2.7.1.48). Genes: DFO65_11327 (A0A366IDZ2)
  cytidine + ATP = CMP + ADP + H(+) [RHEA:24674]
  uridine + ATP = UMP + ADP + H(+) [RHEA:16825]
